Coenzyme F0 biosynthesis in Nonomuraea endophytica

Class: Cofactor biosynthesis. Proteins placed by automatic annotation (unreviewed entries).

Member: 5-amino-6-(D-ribitylamino)uracil--L-tyrosine 4-hydroxyphenyl transferase (EC 2.5.1.147); 7,8-didemethyl-8-hydroxy-5-deazariboflavin synthase (EC 4.3.1.32). Genes: HNR40_000214 (A0A7W8ECW5)
  5-amino-6-(D-ribitylamino)uracil + L-tyrosine + S-adenosyl-L-methionine = 5-amino-5-(4-hydroxybenzyl)-6-(D-ribitylimino)-5,6-dihydrouracil + 2-iminoacetate + 5'-deoxyadenosine + L-methionine + H(+) [RHEA:55200]
  5-amino-5-(4-hydroxybenzyl)-6-(D-ribitylimino)-5,6-dihydrouracil + S-adenosyl-L-methionine = 7,8-didemethyl-8-hydroxy-5-deazariboflavin + 5'-deoxyadenosine + L-methionine + NH4(+) + H(+) [RHEA:55204]
